Organism: Olea europaea
Source: MapMan bin assignment (PLAZA 5.0)

Genes assigned to this bin (3):
- Oeu036793.1
- Oeu036817.1
- Oeu005312.1

MapMan bin: External stimuli response > pathogen > effector-triggered immunity (ETI) network > TNL-mediated effector-triggered immunity > regulatory protein (NRG)
Identifier: 26.9.2.1.3
Parent bin: External stimuli response > pathogen > effector-triggered immunity (ETI) network > TNL-mediated effector-triggered immunity
